Solute transport > channels > chloride anion channel (VCCN)
Carica papaya, MapMan bin assignment (PLAZA 5.0)

Identifier: 24.3.8
Parent bin: Solute transport > channels

Genes assigned to this bin (1):
- Cpa.g.sc18.243
